# Lysine biosynthesis - Dehalogenimonas etheniformans
KEGG pathway deth00300
Organism: Dehalogenimonas etheniformans (Prokaryotes > Bacteria > Chloroflexota > Dehalogenimonas)
The steps and any description are KEGG's general ones. This genome's genes are matched to them by orthology.
Only part of this genome's gene assignments is listed here.
Class: Metabolism > Amino acid metabolism

[Lysine biosynthesis, DAP aminotransferase pathway, aspartate => lysine (module M00527, complete in this genome)]
(1) L-Aspartate => 4-Phospho-L-aspartate. ATP + L-Aspartate <=> ADP + 4-Phospho-L-aspartate (R00480, EC 2.7.2.4). Catalysed by aspartate kinase: HX448_01850.
(2) 4-Phospho-L-aspartate => L-Aspartate 4-semialdehyde. L-Aspartate 4-semialdehyde + Orthophosphate + NADP+ <=> 4-Phospho-L-aspartate + NADPH + H+ (R02291, EC 1.2.1.11). Catalysed by aspartate-semialdehyde dehydrogenase: HX448_07275.
(3) L-Aspartate 4-semialdehyde => (2S,4S)-4-Hydroxy-2,3,4,5-tetrahydrodipicolinate. L-Aspartate 4-semialdehyde + Pyruvate <=> (2S,4S)-4-Hydroxy-2,3,4,5-tetrahydrodipicolinate + H2O (R10147, EC 4.3.3.7). Catalysed by 4-hydroxy-tetrahydrodipicolinate synthase: dapA (HX448_07280).
(4) (2S,4S)-4-Hydroxy-2,3,4,5-tetrahydrodipicolinate => 2,3,4,5-Tetrahydrodipicolinate. 2,3,4,5-Tetrahydrodipicolinate + NAD+ + H2O <=> (2S,4S)-4-Hydroxy-2,3,4,5-tetrahydrodipicolinate + NADH + H+ (R04198, EC 1.17.1.8). Catalysed by 4-hydroxy-tetrahydrodipicolinate reductase: HX448_07270. Alternatively: 2,3,4,5-Tetrahydrodipicolinate + NADP+ + H2O <=> (2S,4S)-4-Hydroxy-2,3,4,5-tetrahydrodipicolinate + NADPH + H+ (R04199, EC 1.17.1.8). Catalysed by 4-hydroxy-tetrahydrodipicolinate reductase: HX448_07270.
(5) 2,3,4,5-Tetrahydrodipicolinate <=> LL-2,6-Diaminoheptanedioate. LL-2,6-Diaminoheptanedioate + 2-Oxoglutarate <=> 2,3,4,5-Tetrahydrodipicolinate + L-Glutamate + H2O (R07613, EC 2.6.1.83). Catalysed by LL-diaminopimelate aminotransferase: HX448_06075.
(6) LL-2,6-Diaminoheptanedioate <=> meso-2,6-Diaminoheptanedioate (R02735, EC 5.1.1.7). Catalysed by diaminopimelate epimerase: HX448_06070.
(7) meso-2,6-Diaminoheptanedioate => L-Lysine. meso-2,6-Diaminoheptanedioate <=> L-Lysine + CO2 (R00451, EC 4.1.1.20). Catalysed by diaminopimelate decarboxylase: lysA (HX448_05005).

[Lysine biosynthesis, succinyl-DAP pathway, aspartate => lysine (module M00016, partly present)]
(1) L-Aspartate => 4-Phospho-L-aspartate. Reaction R00480 (HX448_01850), as in step 1 of module M00527.
(2) 4-Phospho-L-aspartate => L-Aspartate 4-semialdehyde. Reaction R02291 (HX448_07275), as in step 2 of module M00527.
(3) L-Aspartate 4-semialdehyde => (2S,4S)-4-Hydroxy-2,3,4,5-tetrahydrodipicolinate. Reaction R10147 (dapA), as in step 3 of module M00527.
(4) (2S,4S)-4-Hydroxy-2,3,4,5-tetrahydrodipicolinate => 2,3,4,5-Tetrahydrodipicolinate. Reaction R04198 (HX448_07270), as in step 4 of module M00527. Alternatively: Reaction R04199 (HX448_07270), as in step 4 of module M00527.
(5) 2,3,4,5-Tetrahydrodipicolinate => N-Succinyl-2-L-amino-6-oxoheptanedioate. Reaction R04365.
(6) N-Succinyl-2-L-amino-6-oxoheptanedioate <=> N-Succinyl-LL-2,6-diaminoheptanedioate. N-Succinyl-LL-2,6-diaminoheptanedioate + 2-Oxoglutarate <=> N-Succinyl-2-L-amino-6-oxoheptanedioate + L-Glutamate (R04475, EC 2.6.1.17). Catalysed by acetylornithine/N-succinyldiaminopimelate aminotransferase: HX448_04525.
(7) N-Succinyl-LL-2,6-diaminoheptanedioate => LL-2,6-Diaminoheptanedioate. N-Succinyl-LL-2,6-diaminoheptanedioate + H2O <=> Succinate + LL-2,6-Diaminoheptanedioate (R02734, EC 3.5.1.18). Catalysed by succinyl-diaminopimelate desuccinylase: HX448_08400.
(8) LL-2,6-Diaminoheptanedioate <=> meso-2,6-Diaminoheptanedioate. Reaction R02735 (HX448_06070), as in step 6 of module M00527.
(9) meso-2,6-Diaminoheptanedioate => L-Lysine. Reaction R00451 (lysA), as in step 7 of module M00527.

[Further reactions]
  L-Homoserine <=> L-Aspartate 4-semialdehyde. L-Homoserine + NAD+ <=> L-Aspartate 4-semialdehyde + NADH + H+ (R01773, EC 1.1.1.3). Catalysed by homoserine dehydrogenase: HX448_07005.
  L-Homoserine <=> L-Aspartate 4-semialdehyde. L-Homoserine + NADP+ <=> L-Aspartate 4-semialdehyde + NADPH + H+ (R01775, EC 1.1.1.3). Catalysed by homoserine dehydrogenase: HX448_07005.

[Modules complete in this genome]
  Lysine biosynthesis, DAP aminotransferase pathway, aspartate => lysine (M00527)
